Tricarboxylic acid cycle in Armatimonas rosea

Class: Carbohydrate metabolism. Proteins placed by automatic annotation (unreviewed entries).

Sub-pathway: isocitrate from oxaloacetate
Step 1 of 2: citrate synthase (unknown stereospecificity) (EC 2.3.3.16); citrate (Si)-synthase (EC 2.3.3.1). Genes: HNQ39_003768 (A0A7W9STW7)
  oxaloacetate + acetyl-CoA + H2O = citrate + CoA + H(+) [RHEA:16845]
Step 2 of 2: aconitate hydratase (EC 4.2.1.3); 2-methylisocitrate dehydratase (EC 4.2.1.99). Genes: HNQ39_005245 (A0A7W9SV53)
  citrate = D-threo-isocitrate [RHEA:10336]
  (2S,3R)-3-hydroxybutane-1,2,3-tricarboxylate = 2-methyl-cis-aconitate + H2O [RHEA:17941]

Sub-pathway: succinate from succinyl-CoA (ligase route)
Step 1 of 1: succinate--CoA ligase (ADP-forming) (EC 6.2.1.5); succinate--CoA ligase (GDP-forming) (EC 6.2.1.4). Genes: sucD (HNQ39_003981, A0A7W9SSR1), sucC (HNQ39_003979, A0A7W9W7Y0)
  succinate + ATP + CoA = succinyl-CoA + ADP + phosphate [RHEA:17661]
  GTP + succinate + CoA = succinyl-CoA + GDP + phosphate [RHEA:22120]
